# Chlorocyclohexane and chlorobenzene degradation - Enterococcus faecalis D32
KEGG pathway efd00361
Organism: Enterococcus faecalis D32 (Prokaryotes > Bacteria > Bacilli > Enterococcus)
The steps and any description are KEGG's general ones. This genome's genes are matched to them by orthology.
Class: Metabolism > Xenobiotics biodegradation and metabolism

[Reactions]
* Chloroacetic acid => Glycolate. Chloroacetic acid + H2O <=> Glycolate + Hydrochloric acid (R05287, EC 3.8.1.2). Catalysed by 2-haloacid dehalogenase: EFD32_0633.
* 4-Chlorocatechol => 5-Chloro-2-hydroxymuconic semialdehyde. 4-Chlorocatechol + Oxygen <=> 5-Chloro-2-hydroxymuconic semialdehyde (R05406, EC 1.13.11.2). Catalysed by catechol 2,3-dioxygenase: EFD32_0469, EFD32_2160.
